# Lipoic acid metabolism - Tetrahymena thermophila
KEGG pathway tet00785
Organism: Tetrahymena thermophila (Eukaryotes > Protists > Alveolates > Ciliates)
The steps and any description are KEGG's general ones. This genome's genes are matched to them by orthology.
Class: Metabolism > Metabolism of cofactors and vitamins

Pyruvate oxidation, pyruvate => acetyl-CoA (module M00307, complete in this genome):
Step 1: Pyruvate + Thiamin diphosphate => 2-(alpha-Hydroxyethyl)thiamine diphosphate. Pyruvate + Thiamin diphosphate <=> 2-(alpha-Hydroxyethyl)thiamine diphosphate + CO2 (R00014, EC 1.2.4.1). Catalysed by pyruvate dehydrogenase E1 component subunit alpha: TTHERM_00193230; pyruvate dehydrogenase E1 component subunit beta: TTHERM_000784559, TTHERM_00979780.
Step 2: 2-(alpha-Hydroxyethyl)thiamine diphosphate + Enzyme N6-(lipoyl)lysine <=> [Dihydrolipoyllysine-residue acetyltransferase] S-acetyldihydrolipoyllysine + Thiamin diphosphate (R03270, EC 1.2.4.1). Catalysed by pyruvate dehydrogenase E1 component subunit alpha: TTHERM_00193230; pyruvate dehydrogenase E1 component subunit beta: TTHERM_000784559, TTHERM_00979780.
Step 3: [Dihydrolipoyllysine-residue acetyltransferase] S-acetyldihydrolipoyllysine => Acetyl-CoA + Enzyme N6-(dihydrolipoyl)lysine. Acetyl-CoA + Enzyme N6-(dihydrolipoyl)lysine <=> CoA + [Dihydrolipoyllysine-residue acetyltransferase] S-acetyldihydrolipoyllysine (R02569, EC 2.3.1.12). Catalysed by pyruvate dehydrogenase E2 component (dihydrolipoyllysine-residue acetyltransferase): TTHERM_00530750.
Alternative to steps 1-3: Pyruvate => Acetyl-CoA. Pyruvate + CoA + NAD+ <=> Acetyl-CoA + CO2 + NADH + H+ (R00209, EC 1.2.1.104). Catalysed by pyruvate dehydrogenase E1 component subunit alpha: TTHERM_00193230; pyruvate dehydrogenase E1 component subunit beta: TTHERM_000784559, TTHERM_00979780; dihydrolipoyl dehydrogenase: TTHERM_00043870; pyruvate dehydrogenase E2 component (dihydrolipoyllysine-residue acetyltransferase): TTHERM_00530750.
Step 4: Enzyme N6-(dihydrolipoyl)lysine <=> Enzyme N6-(lipoyl)lysine. Enzyme N6-(dihydrolipoyl)lysine + NAD+ <=> Enzyme N6-(lipoyl)lysine + NADH + H+ (R07618, EC 1.8.1.4). Catalysed by dihydrolipoyl dehydrogenase: TTHERM_00043870.

Glycine cleavage system (module M00621, complete in this genome):
Step 1: Glycine + Lipoylprotein <=> [Protein]-S8-aminomethyldihydrolipoyllysine + CO2 (R03425, EC 1.4.4.2). Catalysed by glycine cleavage system P protein (glycine dehydrogenase): TTHERM_00794020.
Step 2: [Protein]-S8-aminomethyldihydrolipoyllysine + Tetrahydrofolate <=> Dihydrolipoylprotein + 5,10-Methylenetetrahydrofolate + Ammonia (R04125, EC 2.1.2.10). Catalysed by glycine cleavage system T protein (aminomethyltransferase): TTHERM_000499375.
Step 3: Dihydrolipoylprotein <=> Lipoylprotein. Dihydrolipoylprotein + NAD+ <=> Lipoylprotein + NADH + H+ (R03815, EC 1.8.1.4). Catalysed by dihydrolipoyl dehydrogenase: TTHERM_00043870.
Step 4: From the substrate of step 2: Glycine + Tetrahydrofolate => Ammonia + 5,10-Methylenetetrahydrofolate. Glycine + Tetrahydrofolate + NAD+ <=> 5,10-Methylenetetrahydrofolate + Ammonia + CO2 + NADH + H+ (R01221, EC 1.4.1.27). Catalysed by glycine cleavage system P protein (glycine dehydrogenase): TTHERM_00794020; dihydrolipoyl dehydrogenase: TTHERM_00043870; glycine cleavage system T protein (aminomethyltransferase): TTHERM_000499375; glycine cleavage system H protein: TTHERM_00058850, TTHERM_00784420.

Further reactions:
Links Enzyme N6-(dihydrolipoyl)lysine + 2-Methylpropanoyl-CoA and [Dihydrolipoyllysine-residue (2-methylpropanoyl)transferase] S-(2-methylpropanoyl)dihydrolipoyllysine. 2-Methylpropanoyl-CoA + Enzyme N6-(dihydrolipoyl)lysine <=> CoA + [Dihydrolipoyllysine-residue (2-methylpropanoyl)transferase] S-(2-methylpropanoyl)dihydrolipoyllysine (R02662, EC 2.3.1.168). Catalysed by 2-oxoisovalerate dehydrogenase E2 component (dihydrolipoyl transacylase): TTHERM_00794540.
Links Enzyme N6-(dihydrolipoyl)lysine + (S)-2-Methylbutanoyl-CoA and [Dihydrolipoyllysine-residue (2-methylpropanoyl)transferase] S-(2-methylbutanoyl)dihydrolipoyllysine. (S)-2-Methylbutanoyl-CoA + Enzyme N6-(dihydrolipoyl)lysine <=> CoA + [Dihydrolipoyllysine-residue (2-methylpropanoyl)transferase] S-(2-methylbutanoyl)dihydrolipoyllysine (R03174, EC 2.3.1.168). Catalysed by 2-oxoisovalerate dehydrogenase E2 component (dihydrolipoyl transacylase): TTHERM_00794540.
Links Enzyme N6-(dihydrolipoyl)lysine + 3-Methylbutanoyl-CoA and [Dihydrolipoyllysine-residue (2-methylpropanoyl)transferase] S-(3-methylbutanoyl)dihydrolipoyllysine. 3-Methylbutanoyl-CoA + Enzyme N6-(dihydrolipoyl)lysine <=> CoA + [Dihydrolipoyllysine-residue (2-methylpropanoyl)transferase] S-(3-methylbutanoyl)dihydrolipoyllysine (R04097, EC 2.3.1.168). Catalysed by 2-oxoisovalerate dehydrogenase E2 component (dihydrolipoyl transacylase): TTHERM_00794540.
2-Oxoglutarate + Thiamin diphosphate => 3-Carboxy-1-hydroxypropyl-ThPP. 2-Oxoglutarate + Thiamin diphosphate <=> 3-Carboxy-1-hydroxypropyl-ThPP + CO2 (R00621, EC 1.2.4.2). Catalysed by 2-oxoglutarate dehydrogenase E1 component: TTHERM_00193640, TTHERM_00268070.
3-Carboxy-1-hydroxypropyl-ThPP + Enzyme N6-(lipoyl)lysine <=> [Dihydrolipoyllysine-residue succinyltransferase] S-succinyldihydrolipoyllysine + Thiamin diphosphate (R03316, EC 1.2.4.2). Catalysed by 2-oxoglutarate dehydrogenase E1 component: TTHERM_00193640, TTHERM_00268070.
Links Thiamin diphosphate + 3-Methyl-2-oxobutanoic acid and 2-Methyl-1-hydroxypropyl-ThPP. 3-Methyl-2-oxobutanoic acid + Thiamin diphosphate <=> 2-Methyl-1-hydroxypropyl-ThPP + CO2 (R07599, EC 1.2.4.4). Catalysed by 2-oxoisovalerate dehydrogenase E1 component subunit alpha: TTHERM_00325580; 2-oxoisovalerate dehydrogenase E1 component subunit beta: TTHERM_00704010.
Links 2-Methyl-1-hydroxypropyl-ThPP + Enzyme N6-(lipoyl)lysine and Thiamin diphosphate + [Dihydrolipoyllysine-residue (2-methylpropanoyl)transferase] S-(2-methylpropanoyl)dihydrolipoyllysine. 2-Methyl-1-hydroxypropyl-ThPP + Enzyme N6-(lipoyl)lysine <=> [Dihydrolipoyllysine-residue (2-methylpropanoyl)transferase] S-(2-methylpropanoyl)dihydrolipoyllysine + Thiamin diphosphate (R07600, EC 1.2.4.4). Catalysed by 2-oxoisovalerate dehydrogenase E1 component subunit alpha: TTHERM_00325580; 2-oxoisovalerate dehydrogenase E1 component subunit beta: TTHERM_00704010.
Links Thiamin diphosphate + 4-Methyl-2-oxopentanoate and 3-Methyl-1-hydroxybutyl-ThPP. 4-Methyl-2-oxopentanoate + Thiamin diphosphate <=> 3-Methyl-1-hydroxybutyl-ThPP + CO2 (R07601, EC 1.2.4.4). Catalysed by 2-oxoisovalerate dehydrogenase E1 component subunit alpha: TTHERM_00325580; 2-oxoisovalerate dehydrogenase E1 component subunit beta: TTHERM_00704010.
Links 3-Methyl-1-hydroxybutyl-ThPP + Enzyme N6-(lipoyl)lysine and Thiamin diphosphate + [Dihydrolipoyllysine-residue (2-methylpropanoyl)transferase] S-(3-methylbutanoyl)dihydrolipoyllysine. 3-Methyl-1-hydroxybutyl-ThPP + Enzyme N6-(lipoyl)lysine <=> [Dihydrolipoyllysine-residue (2-methylpropanoyl)transferase] S-(3-methylbutanoyl)dihydrolipoyllysine + Thiamin diphosphate (R07602, EC 1.2.4.4). Catalysed by 2-oxoisovalerate dehydrogenase E1 component subunit alpha: TTHERM_00325580; 2-oxoisovalerate dehydrogenase E1 component subunit beta: TTHERM_00704010.
Links Thiamin diphosphate + (S)-3-Methyl-2-oxopentanoic acid and 2-Methyl-1-hydroxybutyl-ThPP. (S)-3-Methyl-2-oxopentanoic acid + Thiamin diphosphate <=> 2-Methyl-1-hydroxybutyl-ThPP + CO2 (R07603, EC 1.2.4.4). Catalysed by 2-oxoisovalerate dehydrogenase E1 component subunit alpha: TTHERM_00325580; 2-oxoisovalerate dehydrogenase E1 component subunit beta: TTHERM_00704010.
Links 2-Methyl-1-hydroxybutyl-ThPP + Enzyme N6-(lipoyl)lysine and Thiamin diphosphate + [Dihydrolipoyllysine-residue (2-methylpropanoyl)transferase] S-(2-methylbutanoyl)dihydrolipoyllysine. 2-Methyl-1-hydroxybutyl-ThPP + Enzyme N6-(lipoyl)lysine <=> [Dihydrolipoyllysine-residue (2-methylpropanoyl)transferase] S-(2-methylbutanoyl)dihydrolipoyllysine + Thiamin diphosphate (R07604, EC 1.2.4.4). Catalysed by 2-oxoisovalerate dehydrogenase E1 component subunit alpha: TTHERM_00325580; 2-oxoisovalerate dehydrogenase E1 component subunit beta: TTHERM_00704010.
Thiamin diphosphate + 2-Oxoadipate => 4-Carboxy-1-hydroxybutyryl-ThPP. 2-Oxoadipate + Thiamin diphosphate <=> 4-Carboxy-1-hydroxybutyryl-ThPP + CO2 (R13166, EC 1.2.4.-). Catalysed by 2-oxoadipate dehydrogenase E1 component: TTHERM_00954380.
4-Carboxy-1-hydroxybutyryl-ThPP + Enzyme N6-(lipoyl)lysine <=> [Dihydrolipoyllysine-residue succinyltransferase] S-glutaryldihydrolipoyllysine + Thiamin diphosphate (R13167, EC 1.2.4.-). Catalysed by 2-oxoadipate dehydrogenase E1 component: TTHERM_00954380.
[Dihydrolipoyllysine-residue succinyltransferase] S-glutaryldihydrolipoyllysine => Enzyme N6-(dihydrolipoyl)lysine + Glutaryl-CoA. Glutaryl-CoA + Enzyme N6-(dihydrolipoyl)lysine <=> CoA + [Dihydrolipoyllysine-residue succinyltransferase] S-glutaryldihydrolipoyllysine (R02571, EC 2.3.1.61). Catalysed by 2-oxoglutarate dehydrogenase E2 component (dihydrolipoamide succinyltransferase): TTHERM_00105450.
[Dihydrolipoyllysine-residue succinyltransferase] S-succinyldihydrolipoyllysine => Succinyl-CoA + Enzyme N6-(dihydrolipoyl)lysine. Succinyl-CoA + Enzyme N6-(dihydrolipoyl)lysine <=> CoA + [Dihydrolipoyllysine-residue succinyltransferase] S-succinyldihydrolipoyllysine (R02570, EC 2.3.1.61). Catalysed by 2-oxoglutarate dehydrogenase E2 component (dihydrolipoamide succinyltransferase): TTHERM_00105450.
(R)-Lipoate => Lipoyl-AMP. ATP + (R)-Lipoate <=> Diphosphate + Lipoyl-AMP (R07770, EC 6.3.1.20). Catalysed by lipoate---protein ligase: TTHERM_00535630, TTHERM_01075670.
Octanoic acid => [Lipoyl-carrier protein E2]-N6-octanoyl-L-lysine. ATP + Octanoic acid + Lipoyl-carrier protein E2 <=> [Lipoyl-carrier protein E2]-N6-octanoyl-L-lysine + AMP + Diphosphate (R12429, EC 6.3.1.20). Catalysed by lipoate---protein ligase: TTHERM_00535630, TTHERM_01075670.
(R)-Lipoate => Lipoylprotein. ATP + (R)-Lipoate + Glycine cleavage system H <=> Lipoylprotein + AMP + Diphosphate (R12433, EC 6.3.1.20). Catalysed by lipoate---protein ligase: TTHERM_00535630, TTHERM_01075670.
Dihydrolipoate => Dihydrolipoyl-AMP. ATP + Dihydrolipoate <=> Dihydrolipoyl-AMP + Diphosphate (R12434). Catalysed by lipoate---protein ligase: TTHERM_00535630, TTHERM_01075670.
(R)-Lipoate => Enzyme N6-(lipoyl)lysine. ATP + (R)-Lipoate + Lipoyl-carrier protein E2 <=> Enzyme N6-(lipoyl)lysine + AMP + Diphosphate (R12449, EC 6.3.1.20). Catalysed by lipoate---protein ligase: TTHERM_00535630, TTHERM_01075670.

Modules complete in this genome:
Glycine cleavage system (M00621)
Pyruvate oxidation, pyruvate => acetyl-CoA (M00307)
